Glycolysis in Tulasnella calospora MUT 4182

Class: Carbohydrate degradation. Proteins placed by automatic annotation (unreviewed entries).

Sub-pathway: D-glyceraldehyde 3-phosphate and glycerone phosphate from D-glucose
Step 1 of 4: hexokinase (EC 2.7.1.1). Genes: M407DRAFT_71996 (A0A0C3QMU8)
  a D-hexose + ATP = a D-hexose 6-phosphate + ADP + H(+) [RHEA:22740]
  D-fructose + ATP = D-fructose 6-phosphate + ADP + H(+) [RHEA:16125]
Step 2 of 4: glucose-6-phosphate isomerase (EC 5.3.1.9). Genes: pgi (M407DRAFT_170776, A0A0C3L679)
  alpha-D-glucose 6-phosphate = beta-D-fructose 6-phosphate [RHEA:11816]
Step 3 of 4: 6-phosphofructokinase (EC 2.7.1.11). Genes: M407DRAFT_63965 (A0A0C3LKQ1)
  beta-D-fructose 6-phosphate + ATP = beta-D-fructose 1,6-bisphosphate + ADP + H(+) [RHEA:16109]
Step 4 of 4: fructose-bisphosphate aldolase (EC 4.1.2.13). Genes: M407DRAFT_246011 (A0A0C3Q7E3)
  beta-D-fructose 1,6-bisphosphate = D-glyceraldehyde 3-phosphate + dihydroxyacetone phosphate [RHEA:14729]

Sub-pathway: D-glyceraldehyde 3-phosphate from glycerone phosphate
Step 1 of 1: triose-phosphate isomerase (EC 5.3.1.1). Genes: M407DRAFT_15698 (A0A0C3LM23), M407DRAFT_241331 (A0A0C3MFX3)
  D-glyceraldehyde 3-phosphate = dihydroxyacetone phosphate [RHEA:18585]

Sub-pathway: pyruvate from D-glyceraldehyde 3-phosphate
Step 1 of 5: glyceraldehyde-3-phosphate dehydrogenase (phosphorylating) (EC 1.2.1.12); glyceraldehyde-3-phosphate dehydrogenase (NAD(P)(+)) (phosphorylating) (EC 1.2.1.59). Genes: M407DRAFT_120439 (A0A0C3KL05), M407DRAFT_245584 (A0A0C3QAE1)
  D-glyceraldehyde 3-phosphate + phosphate + NAD(+) = (2R)-3-phospho-glyceroyl phosphate + NADH + H(+) [RHEA:10300]
Step 3 of 5: phosphoglycerate mutase (2,3-diphosphoglycerate-dependent) (EC 5.4.2.11); phosphoglycerate mutase (2,3-diphosphoglycerate-independent) (EC 5.4.2.12). Genes: M407DRAFT_242692 (A0A0C3QPG3)
  (2R)-2-phosphoglycerate = (2R)-3-phosphoglycerate [RHEA:15901]
Step 4 of 5: phosphopyruvate hydratase (EC 4.2.1.11). Genes: M407DRAFT_243206 (A0A0C3L2H7)
  (2R)-2-phosphoglycerate = phosphoenolpyruvate + H2O [RHEA:10164]
Step 5 of 5: pyruvate kinase (EC 2.7.1.40). Genes: M407DRAFT_245035 (A0A0C3LN47)
  pyruvate + ATP = phosphoenolpyruvate + ADP + H(+) [RHEA:18157]

Not placed at a step:
Other members. Genes: M407DRAFT_78306 (A0A0C3LP69)
